UMP biosynthesis via de novo pathway in Nyctiprogne leucopyga

Class: Pyrimidine metabolism. Proteins placed by automatic annotation (unreviewed entries).

Sub-pathway: orotate from (S)-dihydroorotate (quinone route)
Step 1 of 1: dihydroorotate dehydrogenase (quinone) (EC 1.3.5.2). Genes: Dhodh (NYCLEU_R13276, A0A7L4CDV5)
  (S)-dihydroorotate + a quinone = orotate + a quinol [RHEA:30187]

Sub-pathway: UMP from orotate
Step 2 of 2: orotidine-5'-phosphate decarboxylase (EC 4.1.1.23); orotate phosphoribosyltransferase (EC 2.4.2.10). Genes: Umps (NYCLEU_R00765, A0A7L4BZ70)
  orotidine 5'-phosphate + H(+) = UMP + CO2 [RHEA:11596]
  orotidine 5'-phosphate + diphosphate = orotate + 5-phospho-alpha-D-ribose 1-diphosphate [RHEA:10380]
